1,6-anhydro-N-acetylmuramate degradation in Rhizobium subbaraonis

Class: Amino-sugar metabolism. Proteins placed by automatic annotation (unreviewed entries).

Member: anhydro-N-acetylmuramic acid kinase (EC 2.7.1.170). Genes: anmK (SAMN05892877_11057, A0A285UKY0)
  1,6-anhydro-N-acetyl-beta-muramate + ATP + H2O = N-acetyl-D-muramate 6-phosphate + ADP + H(+) [RHEA:24952]
